LPS core biosynthesis in Acinetobacter tandoii DSM 14970 = CIP 107469

Class: Bacterial outer membrane biogenesis. Proteins placed by automatic annotation (unreviewed entries).

Member: lipid IVA 3-deoxy-D-manno-octulosonic acid transferase (EC 2.4.99.12). Genes: I593_03850 (R9AR65)
  lipid IVA (E. coli) + CMP-3-deoxy-beta-D-manno-octulosonate = alpha-Kdo-(2->6)-lipid IVA (E. coli) + CMP + H(+) [RHEA:28066]
